A KEGG organism pathway
Organism: Proteiniborus sp. MB09-C3 (Prokaryotes > Bacteria > Clostridia > Proteiniborus)
Projected from a reference pathway through KEGG orthologs, so not all of it need apply to this organism.
Only part of this genome's gene assignments is listed here.

[Reaction sequence 1 (genes listed for only part of it)]
(1) D-Ribulose 5-phosphate + Formaldehyde => D-arabino-Hex-3-ulose 6-phosphate. Reaction R05338.
(2) D-arabino-Hex-3-ulose 6-phosphate => D-Fructose 6-phosphate. Reaction R05339.
(3) D-Fructose 6-phosphate => D-Fructose 1,6-bisphosphate. ATP + D-Fructose 6-phosphate <=> ADP + D-Fructose 1,6-bisphosphate (R00756, EC 2.7.1.11). Catalysed by 6-phosphofructokinase 1: pfkA (QO263_07455).
(4) D-Fructose 1,6-bisphosphate <=> D-Glyceraldehyde 3-phosphate. D-Fructose 1,6-bisphosphate <=> Glycerone phosphate + D-Glyceraldehyde 3-phosphate (R01068, EC 4.1.2.13). Catalysed by fructose-bisphosphate aldolase, class II: QO263_00480.

[Further reactions]
- Glycine => L-Serine. 5,10-Methylenetetrahydrofolate + Glycine + H2O <=> Tetrahydrofolate + L-Serine (R00945, EC 2.1.2.1). Catalysed by glycine hydroxymethyltransferase: glyA (QO263_11460).
- 2-Phospho-D-glycerate <=> Phosphoenolpyruvate. 2-Phospho-D-glycerate <=> Phosphoenolpyruvate + H2O (R00658, EC 4.2.1.11). Catalysed by enolase 1/2/3: eno (QO263_09450).
- D-Fructose 1,6-bisphosphate => D-Fructose 6-phosphate. D-Fructose 1,6-bisphosphate + H2O <=> D-Fructose 6-phosphate + Orthophosphate (R00762, EC 3.1.3.11). Catalysed by fructose-1,6-bisphosphatase II: glpX (QO263_00435).
- O-Phospho-L-serine => L-Serine. O-Phospho-L-serine + H2O <=> L-Serine + Orthophosphate (R00582, EC 3.1.3.3). Catalysed by phosphoserine phosphatase: QO263_12410.
- L-Serine => 5,10-Methylenetetrahydromethanopterin. L-Serine + 5,6,7,8-Tetrahydromethanopterin <=> 5,10-Methylenetetrahydromethanopterin + Glycine + H2O (R09099, EC 2.1.2.1). Catalysed by glycine hydroxymethyltransferase: glyA.
- 2-Phospho-D-glycerate <=> 3-Phospho-D-glycerate (R01518, EC 5.4.2.11, 5.4.2.12). Catalysed by 2,3-bisphosphoglycerate-dependent phosphoglycerate mutase: QO263_03865, QO263_15945; 2,3-bisphosphoglycerate-independent phosphoglycerate mutase: gpmI (QO263_09445).
- Pyruvate => Phosphoenolpyruvate. ATP + Pyruvate + H2O <=> AMP + Phosphoenolpyruvate + Orthophosphate (R00199, EC 2.7.9.2). Catalysed by pyruvate, water dikinase: ppsA (QO263_15455).

The pathway described above: Methane metabolism - Proteiniborus sp. MB09-C3
KEGG pathway prom00680
Class: Metabolism > Energy metabolism
